# Basal transcription factors - Monosiga brevicollis
KEGG pathway mbr03022
Organism: Monosiga brevicollis (Eukaryotes > Protists > other Opisthokonta > Choanoflagellates)
Derived from the reference map by orthology, which does not show that the pathway is active here.
Class: Genetic Information Processing > Transcription

Genes:
- MONBRDRAFT_27739: hypothetical protein [K03124]
- MONBRDRAFT_31304: hypothetical protein [K03120]
- MONBRDRAFT_36953: hypothetical protein [K03120]
- MONBRDRAFT_31583: hypothetical protein [K03125; EC 2.3.1.48, 2.7.11.1]
- MONBRDRAFT_27288: hypothetical protein [K03128]
- MONBRDRAFT_21906: hypothetical protein [K03134]
- MONBRDRAFT_27789: hypothetical protein [K03130]
- MONBRDRAFT_24057: hypothetical protein [K03136]
- MONBRDRAFT_22493: hypothetical protein [K03137]
- MONBRDRAFT_34418: hypothetical protein [K03139; EC 5.6.2.-]
- MONBRDRAFT_34200: hypothetical protein [K03144]
- MONBRDRAFT_32554: hypothetical protein [K10843; EC 5.6.2.4]
- MONBRDRAFT_34274: hypothetical protein [K10844; EC 5.6.2.3]
- Cdk7 (MONBRDRAFT_21735): hypothetical protein [K02202; EC 2.7.11.22, 2.7.11.23]
- MONBRDRAFT_6728: hypothetical protein [K10842]
- MONBRDRAFT_26082: hypothetical protein [K06634]
